Virion - Flavivirus and Alphavirus - Crotalus tigris (Tiger rattlesnake)
KEGG pathway ctig03264
Organism: Crotalus tigris (Tiger rattlesnake) (Eukaryotes > Animals > Reptiles > Squamata)
Derived from the reference map by orthology, which does not show that the pathway is active here.
Class: Genetic Information Processing > Information processing in viruses

## Genes
TYRO3 (120299257): tyrosine-protein kinase receptor TYRO3 isoform X1 [K05116; EC 2.7.10.1]
120311165: hepatic lectin-like isoform X1 [K06563]
120311166: hepatic lectin-like [K06563]
120311193: hepatic lectin-like [K06563]
120297092: prohibitin 1 [K17080]
PHB1 (120303485): prohibitin 1 [K17080]
MXRA8 (120318994): matrix remodeling-associated protein 8 [K24402]
